A KEGG organism pathway
Organism: Methylococcus capsulatus (Prokaryotes > Bacteria > other Gammaproteobacteria > Methylococcus)
Derived from the reference map by orthology, which does not show that the pathway is active here.

## Reaction sequence 1
(1) alpha-D-Glucose => alpha-D-Glucose 6-phosphate. ATP + alpha-D-Glucose <=> ADP + alpha-D-Glucose 6-phosphate (R01786, EC 2.7.1.2). Catalysed by glucokinase: glk (MCA0561).
(2) alpha-D-Glucose 6-phosphate <=> D-Fructose 6-phosphate (R13199, EC 5.3.1.9). Catalysed by glucose-6-phosphate isomerase: pgi (MCA1247).
(3) D-Fructose 6-phosphate => D-Fructose 1,6-bisphosphate. ATP + D-Fructose 6-phosphate <=> ADP + D-Fructose 1,6-bisphosphate (R00756, EC 2.7.1.11). Catalysed by ATP-dependent phosphofructokinase / diphosphate-dependent phosphofructokinase: MCA1251.
(4) D-Fructose 1,6-bisphosphate <=> Glycerone phosphate + D-Glyceraldehyde 3-phosphate (R01068, EC 4.1.2.13). Catalysed by fructose-bisphosphate aldolase, class II: fbaA-1 (MCA3041), fbaA-2 (MCA3047).
(5) Glycerone phosphate <=> D-Glyceraldehyde 3-phosphate. D-Glyceraldehyde 3-phosphate <=> Glycerone phosphate (R01015, EC 5.3.1.1). Catalysed by triosephosphate isomerase (TIM): tpiA (MCA0674).
(6) D-Glyceraldehyde 3-phosphate <=> 3-Phospho-D-glyceroyl phosphate. D-Glyceraldehyde 3-phosphate + Orthophosphate + NAD+ <=> 3-Phospho-D-glyceroyl phosphate + NADH + H+ (R01061, EC 1.2.1.12). Catalysed by glyceraldehyde 3-phosphate dehydrogenase (phosphorylating): gap (MCA2598).
(7) 3-Phospho-D-glyceroyl phosphate <=> 3-Phospho-D-glycerate. ATP + 3-Phospho-D-glycerate <=> ADP + 3-Phospho-D-glyceroyl phosphate (R01512, EC 2.7.2.3). Catalysed by phosphoglycerate kinase: pgk (MCA2021).
(8) 3-Phospho-D-glycerate <=> 2-Phospho-D-glycerate. 2-Phospho-D-glycerate <=> 3-Phospho-D-glycerate (R01518, EC 5.4.2.12). Catalysed by 2,3-bisphosphoglycerate-independent phosphoglycerate mutase: gpmA (MCA0753).
(9) 2-Phospho-D-glycerate <=> Phosphoenolpyruvate. 2-Phospho-D-glycerate <=> Phosphoenolpyruvate + H2O (R00658, EC 4.2.1.11). Catalysed by enolase 1/2/3: eno-2 (MCA2515), eno-1 (MCA1933).
(10) Phosphoenolpyruvate => Pyruvate. ATP + Pyruvate <=> ADP + Phosphoenolpyruvate (R00200, EC 2.7.1.40). Catalysed by pyruvate kinase: pyk (MCA2597).

## Reaction sequence 2
(1) Pyruvate + Thiamin diphosphate => 2-(alpha-Hydroxyethyl)thiamine diphosphate. Pyruvate + Thiamin diphosphate <=> 2-(alpha-Hydroxyethyl)thiamine diphosphate + CO2 (R00014, EC 1.2.4.1). Catalysed by pyruvate dehydrogenase E1 component: aceE (MCA3000).
(2) 2-(alpha-Hydroxyethyl)thiamine diphosphate + Enzyme N6-(lipoyl)lysine <=> [Dihydrolipoyllysine-residue acetyltransferase] S-acetyldihydrolipoyllysine + Thiamin diphosphate (R03270, EC 1.2.4.1). Catalysed by pyruvate dehydrogenase E1 component: aceE.
(3) [Dihydrolipoyllysine-residue acetyltransferase] S-acetyldihydrolipoyllysine <=> Acetyl-CoA + Enzyme N6-(dihydrolipoyl)lysine. Acetyl-CoA + Enzyme N6-(dihydrolipoyl)lysine <=> CoA + [Dihydrolipoyllysine-residue acetyltransferase] S-acetyldihydrolipoyllysine (R02569, EC 2.3.1.12). Catalysed by pyruvate dehydrogenase E2 component (dihydrolipoyllysine-residue acetyltransferase): aceF (MCA3001).
  Alternative to steps 1-3: Pyruvate => Acetyl-CoA. Pyruvate + CoA + NAD+ <=> Acetyl-CoA + CO2 + NADH + H+ (R00209, EC 1.2.1.104). Catalysed by pyruvate dehydrogenase E1 component: aceE; dihydrolipoyl dehydrogenase: lpdA (MCA3002); pyruvate dehydrogenase E2 component (dihydrolipoyllysine-residue acetyltransferase): aceF. Alternatively: 2 Reduced ferredoxin + Acetyl-CoA + CO2 + 2 H+ <=> 2 Oxidized ferredoxin + Pyruvate + CoA (R01196, EC 1.2.7.1). Catalysed by pyruvate-ferredoxin/flavodoxin oxidoreductase: MCA0769. Alternatively: Pyruvate + CoA + Oxidized flavodoxin <=> Acetyl-CoA + CO2 + Reduced flavodoxin (R10866, EC 1.2.8.1). Catalysed by pyruvate-ferredoxin/flavodoxin oxidoreductase: MCA0769.
(4) Enzyme N6-(dihydrolipoyl)lysine <=> Enzyme N6-(lipoyl)lysine. Enzyme N6-(dihydrolipoyl)lysine + NAD+ <=> Enzyme N6-(lipoyl)lysine + NADH + H+ (R07618, EC 1.8.1.4). Catalysed by dihydrolipoyl dehydrogenase: lpdA.

## Further reactions
  beta-D-Glucose => beta-D-Glucose 6-phosphate. ATP + beta-D-Glucose <=> ADP + beta-D-Glucose 6-phosphate (R01600, EC 2.7.1.2). Catalysed by glucokinase: glk.
  alpha-D-Glucose 6-phosphate <=> beta-D-Glucose 6-phosphate (R02739, EC 5.3.1.9). Catalysed by glucose-6-phosphate isomerase: pgi.
  alpha-D-Glucose 6-phosphate <=> beta-D-Fructose 6-phosphate (R02740, EC 5.3.1.9). Catalysed by glucose-6-phosphate isomerase: pgi.
  D-Fructose 6-phosphate <=> D-Fructose 1,6-bisphosphate. Diphosphate + D-Fructose 6-phosphate <=> Orthophosphate + D-Fructose 1,6-bisphosphate (R00764, EC 2.7.1.90). Catalysed by ATP-dependent phosphofructokinase / diphosphate-dependent phosphofructokinase: MCA1251.
  Pyruvate <=> Phosphoenolpyruvate. ATP + Pyruvate + Orthophosphate <=> AMP + Phosphoenolpyruvate + Diphosphate (R00206, EC 2.7.9.1). Catalysed by pyruvate, orthophosphate dikinase: ppdK (MCA3020).
  Acetate => Acetyl-CoA. ATP + Acetate + CoA <=> AMP + Diphosphate + Acetyl-CoA (R00235, EC 6.2.1.1). Catalysed by acetyl-CoA synthetase: acs (MCA2043).
  Ethanol <=> Acetaldehyde. Ethanol + NADP+ <=> Acetaldehyde + NADPH + H+ (R00746, EC 1.1.1.2). Catalysed by alcohol dehydrogenase (NADP+): MCA1575.
  Ethanol <=> Acetaldehyde. Ethanol + NAD+ <=> Acetaldehyde + NADH + H+ (R00754, EC 1.1.1.1). Catalysed by alcohol dehydrogenase, propanol-preferring: MCA0775.
  D-Glucose 1-phosphate <=> alpha-D-Glucose 6-phosphate (R00959, EC 5.4.2.2). Catalysed by phosphoglucomutase: pgm (MCA0607); phosphomannomutase / phosphoglucomutase: MCA2782.
  Ethanol <=> Acetaldehyde. Ethanol + 2 Ferricytochrome cL <=> Acetaldehyde + 2 Ferrocytochrome cL + 2 H+ (R09127, EC 1.1.2.7). Catalysed by methanol dehydrogenase (cytochrome c) subunit 1: mxaF (MCA0779); methanol dehydrogenase (cytochrome c) subunit 2: mxaI (MCA0782).

This pathway is Glycolysis / Gluconeogenesis - Methylococcus capsulatus.
KEGG pathway mca00010
Class: Metabolism > Carbohydrate metabolism

Glycolysis is the process of converting glucose into pyruvate and generating small amounts of ATP (energy) and NADH (reducing power). It is a central pathway that produces important precursor metabolites: six-carbon compounds of glucose-6P and fructose-6P and three-carbon compounds of glycerone-P, glyceraldehyde-3P, glycerate-3P, phosphoenolpyruvate, and pyruvate. Acetyl-CoA, another important precursor metabolite, is produced by oxidative decarboxylation of pyruvate. When the enzyme genes of this pathway are examined in completely sequenced genomes, the reaction steps of three-carbon compounds from glycerone-P to pyruvate form a conserved core module, which is found in almost all organisms and which sometimes contains operon structures in bacterial genomes. Gluconeogenesis is a synthesis pathway of glucose from noncarbohydrate precursors. It is essentially a reversal of glycolysis with minor variations of alternative paths.

## Modules complete in this genome
  Glycolysis, core module involving three-carbon compounds (M00002)
  Glycolysis (Embden-Meyerhof pathway), glucose => pyruvate (M00001)
  Pyruvate oxidation, pyruvate => acetyl-CoA (M00307)
